Propanoate degradation in Streptomyces curacoi

Class: Organic acid metabolism. Proteins placed by automatic annotation (unreviewed entries).

Member: aconitate hydratase (EC 4.2.1.3). Genes: acnA (AQI70_14720, A0A117PAN5)
  citrate = D-threo-isocitrate [RHEA:10336]
Member: 3-isopropylmalate dehydratase (EC 4.2.1.33). Genes: leuC (AQI70_34515, A0A117NV31), leuC (AQI70_05435, A0A117PIY8)
  (2R,3S)-3-isopropylmalate = (2S)-2-isopropylmalate [RHEA:32287]
